Organism: Amnibacterium setariae. Proteins placed by automatic annotation (unreviewed entries).

Sub-pathway: L-valine from pyruvate
Step 1 of 4: acetolactate synthase (EC 2.2.1.6). Genes: D1781_15030 (A0A3A1U192), D1781_15035 (A0A3A1U2L1)
  2 pyruvate + H(+) = (2S)-2-acetolactate + CO2 [RHEA:25249]
Step 2 of 4: ketol-acid reductoisomerase (NADP(+)) (EC 1.1.1.86); ketol-acid reductoisomerase [NAD(P)(+)] (EC 1.1.1.383). Genes: ilvC (D1781_15025, A0A3A1U709)
  (2R)-2,3-dihydroxy-3-methylbutanoate + NADP(+) = (2S)-2-acetolactate + NADPH + H(+) [RHEA:22068]
  (2R,3R)-2,3-dihydroxy-3-methylpentanoate + NADP(+) = (S)-2-ethyl-2-hydroxy-3-oxobutanoate + NADPH + H(+) [RHEA:13493]
Step 3 of 4: dihydroxy-acid dehydratase (EC 4.2.1.9). Genes: ilvD (D1781_15040, A0A3A1U4D3)
  (2R,3R)-2,3-dihydroxy-3-methylpentanoate = (S)-3-methyl-2-oxopentanoate + H2O [RHEA:27694]
  (2R)-2,3-dihydroxy-3-methylbutanoate = 3-methyl-2-oxobutanoate + H2O [RHEA:24809]
Step 4 of 4: branched-chain-amino-acid transaminase (EC 2.6.1.42). Genes: D1781_14960 (A0A3A1U6Z9)
  L-isoleucine + 2-oxoglutarate = (S)-3-methyl-2-oxopentanoate + L-glutamate [RHEA:24801]
  L-valine + 2-oxoglutarate = 3-methyl-2-oxobutanoate + L-glutamate [RHEA:24813]
  L-leucine + 2-oxoglutarate = 4-methyl-2-oxopentanoate + L-glutamate [RHEA:18321]

Pathway: L-valine biosynthesis (amino-acid biosynthesis) in Amnibacterium setariae.
